Tyrosine metabolism - Corynebacterium provencense
KEGG pathway cpre00350
Organism: Corynebacterium provencense (Prokaryotes > Bacteria > Actinomycetota > Corynebacterium)
Projected from a reference pathway through KEGG orthologs, so not all of it need apply to this organism.
Class: Metabolism > Amino acid metabolism

Reactions:
L-Tyrosine <=> 3-(4-Hydroxyphenyl)pyruvate. L-Tyrosine + 2-Oxoglutarate <=> 3-(4-Hydroxyphenyl)pyruvate + L-Glutamate (R00734, EC 2.6.1.9). Catalysed by histidinol-phosphate aminotransferase: pat (Csp1_03620), hisC (Csp1_16100).
3-Fumarylpyruvate => Pyruvate + Fumarate. 3-Fumarylpyruvate + H2O <=> Fumarate + Pyruvate (R01085, EC 3.7.1.5). Catalysed by acylpyruvate hydrolase: Csp1_22310.
4-Hydroxyphenylacetaldehyde => 4-Hydroxyphenylethanol. 4-Hydroxyphenylethanol + NAD+ <=> 4-Hydroxyphenylacetaldehyde + NADH + H+ (R04304, EC 1.1.1.90). Catalysed by aryl-alcohol dehydrogenase: xylB_1 (Csp1_11650).
Succinate semialdehyde => Succinate. Succinate semialdehyde + NAD+ + H2O <=> Succinate + NADH + H+ (R00713, EC 1.2.1.16). Catalysed by succinate-semialdehyde dehydrogenase / glutarate-semialdehyde dehydrogenase: gabD1_1 (Csp1_00810), gabD1_2 (Csp1_01910), gabD1_3 (Csp1_02730), gabD2 (Csp1_09450), sad_1 (Csp1_18220), gabD1_4 (Csp1_18670), gabD1_5 (Csp1_18950), sad_2 (Csp1_26220), gabD1_6 (Csp1_26300).
Succinate semialdehyde => Succinate. Succinate semialdehyde + NADP+ + H2O <=> Succinate + NADPH + H+ (R00714, EC 1.2.1.16, 1.2.1.79). Catalysed by succinate-semialdehyde dehydrogenase / glutarate-semialdehyde dehydrogenase: gabD1_1, gabD1_2, gabD1_3, gabD2, sad_1, gabD1_4, gabD1_5, sad_2, gabD1_6.
3,4-Dihydroxyphenylethyleneglycol <=> 3,4-Dihydroxymandelaldehyde. 3,4-Dihydroxyphenylethyleneglycol + NAD+ <=> 3,4-Dihydroxymandelaldehyde + NADH + H+ (R04880, EC 1.1.1.1). Catalysed by alcohol dehydrogenase, propanol-preferring: adh (Csp1_01990), adhA_2 (Csp1_19430).
